Protein glycosylation in Sphingobacterium spiritivorum ATCC 33861

Class: Protein modification. Proteins placed by automatic annotation (unreviewed entries).

Other members. Genes: HMPREF0766_11860 (D7VLJ0)
